Organism: Gluconacetobacter asukensis. Proteins placed by automatic annotation (unreviewed entries).

Sub-pathway: adenosylcobalamin from cob(II)yrinate a,c-diamide
Step 2 of 7: corrinoid adenosyltransferase (EC 2.5.1.17). Genes: HLH35_00085 (A0A7W4IWV2)
  2 cob(II)yrinate a,c diamide + reduced [electron-transfer flavoprotein] + 2 ATP = 2 adenosylcob(III)yrinate a,c-diamide + 2 triphosphate + oxidized [electron-transfer flavoprotein] + 3 H(+) [RHEA:11528]
  2 cob(II)alamin + reduced [electron-transfer flavoprotein] + 2 ATP = 2 adenosylcob(III)alamin + 2 triphosphate + oxidized [electron-transfer flavoprotein] + 3 H(+) [RHEA:28671]
Step 5 of 7: adenosylcobinamide-phosphate guanylyltransferase (EC 2.7.7.62); adenosylcobinamide kinase (EC 2.7.1.156). Genes: cobU (HLH35_01435, A0A7W4IXD8)
  adenosylcob(III)inamide phosphate + GTP + H(+) = adenosylcob(III)inamide-GDP + diphosphate [RHEA:22712]
  adenosylcob(III)inamide + GTP = adenosylcob(III)inamide phosphate + GDP + H(+) [RHEA:15765]
  adenosylcob(III)inamide + ATP = adenosylcob(III)inamide phosphate + ADP + H(+) [RHEA:15769]
Step 7 of 7: adenosylcobinamide-GDP ribazoletransferase (EC 2.7.8.26). Genes: cobS (HLH35_01445, A0A7W4IXD9)
  alpha-ribazole 5'-phosphate + adenosylcob(III)inamide-GDP = adenosylcob(III)alamin 5'-phosphate + GMP + H(+) [RHEA:23560]
  alpha-ribazole + adenosylcob(III)inamide-GDP = adenosylcob(III)alamin + GMP + H(+) [RHEA:16049]

Sub-pathway: precorrin-2 from uroporphyrinogen III
Step 1 of 1: uroporphyrinogen-III C-methyltransferase (EC 2.1.1.107); precorrin-2 dehydrogenase (EC 1.3.1.76); sirohydrochlorin ferrochelatase (EC 4.99.1.4). Genes: cobA (HLH35_06430, A0A7W4IZ90)
  uroporphyrinogen III + 2 S-adenosyl-L-methionine = precorrin-2 + 2 S-adenosyl-L-homocysteine + H(+) [RHEA:32459]
  precorrin-2 + NAD(+) = sirohydrochlorin + NADH + 2 H(+) [RHEA:15613]
  siroheme + 2 H(+) = sirohydrochlorin + Fe(2+) [RHEA:24360]

Pathway: adenosylcobalamin biosynthesis (cofactor biosynthesis) in Gluconacetobacter asukensis.
